traumatin and (Z)-3-hexen-1-yl acetate biosynthesis

Organism: Nelumbo nucifera
Source: SacredlotusCyc enzyme list, placed on PMN pathways by enzyme name (computationally predicted pathway/genome database)

Identifier: PWY-5410
Synonyms: 13-lipoxygenase and 13-hydroperoxide lyase pathway; 13-LOX and 13-HPL pathway
Pathway class: Fatty Acid Derivative Biosynthesis
Evidence in the reference record: experimental
References: PMID 1221977, 11828481, 7567995, 9701595

Summary (from the reference record of this pathway):
Lipoxygenases (LOX) are ubiquitous enzymes in eukaryotes. Depending on the positional specificities, they are further classified as 9-LOX and 13-LOX, converting poly unsaturated fatty acids to 9-hydroperoxides and 13-hydroperoxides, respectively. In plants, most reported LOXs are 13-LOXs, which is important in the biosynthesis of the plant hormone jasmonic acid (jasmonic acid biosynthesis). The hydroperoxide intermediates can be converted to aldehydes and oxoacids by hydroperoxide lyases (HPL). HPLs are divided into two groups, 9-HPL and 13-HPL, depending on their substrate preferences, either being 9-hydroperoxides, or 13-hydroperoxides. 13-HPL activity has been detected in many plants. It leads to the biosynthesis of the regulatory molecule traumatin (12-oxo-trans-10-dodecenoate). In addition, the aldehydes and alcohols produced by 13-HPL give the flavors and tastes to plants, such as the cucumber odor.

Reaction steps:
1. dioxygen + α-linolenate => 13(S)-HPOTE (EC 1.13.11.12; RXN-1321)
   enzyme: linolenate 13S-lipoxygenase, encoded by LOC104609274, LOC104600542, LOC104603494, LOC104603495, LOC104597763, LOC109113904, LOC104591662, LOC104597527
2. 13(S)-HPOTE => (9Z)-12-oxo-dodec-9-enoate + (Z)-3-hexanal (EC 4.2.1.M19, 4.2.1.M17; RXN-1345)
   enzyme: 13-HPOTE lyase, encoded by LOC104590972
3. (Z)-3-hexanal => (E)-2-hexenal (RXN-1346; spontaneous)
4. (E)-2-hexenal + NADPH + H+ => (E)-2-hexenol + NADP+ (EC 1.1.1.2; RXN-12299)
   enzyme: trans-2-hexenal reductase, encoded by LOC104592716, LOC104611159, LOC104611162, LOC104612386, LOC104601121, LOC104601125, LOC104602361, LOC104598507, LOC104597090
5. (Z)-3-hexanal + NADH + H+ => (Z)-hex-3-en-ol + NAD+ (RXN-1347)
   no enzyme is linked to this step in the database
   follows step 2
6. acetyl-CoA + (Z)-hex-3-en-ol => (3Z)-hex-3-en-1-yl acetate + coenzyme A (EC 2.3.1.195; RXN-11852)
   no enzyme is linked to this step in the database
7. linoleate + dioxygen => (13S)-HPODE (EC 1.13.11.12; LIPOXYGENASE-RXN)
   enzyme: linoleate 13S-lipoxygenase, encoded by LOC104609274, LOC104600542, LOC104603494, LOC104603495, LOC104597763, LOC109113904, LOC104591662, LOC104597527
8. (13S)-HPODE => (9Z)-12-oxo-dodec-9-enoate + 1-hexanal (EC 4.2.1.M19, 4.2.1.M17; HYDROHEX-RXN)
   enzyme: 13-HPODE lyase, encoded by LOC104590972
9. (9Z)-12-oxo-dodec-9-enoate => traumatin (RXN-1349)
   no enzyme is linked to this step in the database
   follows step 2

Genes (18): LOC104609274, LOC104600542, LOC104603494, LOC104603495, LOC104597763, LOC109113904, LOC104591662, LOC104597527, LOC104590972, LOC104592716, LOC104611159, LOC104611162, LOC104612386, LOC104601121, LOC104601125, LOC104602361, LOC104598507, LOC104597090
